L-phenylalanine biosynthesis in Flavobacterium hydrophilum

Class: Amino-acid biosynthesis. Proteins placed by automatic annotation (unreviewed entries).

Sub-pathway: phenylpyruvate from prephenate
Step 1 of 1: prephenate dehydratase (EC 4.2.1.51). Genes: DMB68_15385 (A0A2V4C0L0)
  prephenate + H(+) = 3-phenylpyruvate + CO2 + H2O [RHEA:21648]
